Organism: Beta vulgaris subsp. vulgaris
Source: MapMan bin assignment (MapMan store resource 534)

Replication host factor (4):
bv8_200430_itic, bv4_087850_txyd, bv6_132160_wznq, bv9_215050_qocg

Replication host factor (1):
bv5_106610_otcj

Replication host factor (1):
bv5_106530_jmpi

Small GTPase (2):
bv2_039210_eqyc, bv6_128240_jacf

MapMan bin: External stimuli response > virus > tobamovirus multiplication
Identifier: 26.11.2
Parent bin: External stimuli response > virus
Child terms with annotated genes: External stimuli response > virus > tobamovirus multiplication > replication host factor (TOM1) (4); External stimuli response > virus > tobamovirus multiplication > replication host factor (TOM2A) (1); External stimuli response > virus > tobamovirus multiplication > replication host factor (TOM2B) (1); External stimuli response > virus > tobamovirus multiplication > small GTPase (ARL8) (2)
